# GDF11
Organism: Callithrix jacchus

Receptors in cell-cell communication lists:
1. ACVR1B: listed by ConnectomeDB2025; inferred from the human pair; PMID 12414726
2. ACVR1C: listed by ConnectomeDB2025; inferred from the human pair; PMID 16845371
3. ACVR2A: listed by ConnectomeDB2025; inferred from the human pair; PMID 12414726, 35643319
4. ACVR2B: listed by ConnectomeDB2025; inferred from the human pair; PMID 12414726
5. TGFBR1: listed by ConnectomeDB2025; inferred from the human pair; PMID 16845371